Organism: Rheinheimera riviphila. Proteins placed by automatic annotation (unreviewed entries).

Sub-pathway: ADP-L-glycero-beta-D-manno-heptose from D-glycero-beta-D-manno-heptose 7-phosphate
Step 1 of 4: D-glycero-beta-D-manno-heptose-7-phosphate kinase (EC 2.7.1.167); D-glycero-beta-D-manno-heptose 1-phosphate adenylyltransferase (EC 2.7.7.70). Genes: hldE (EOE67_01995, A0A437R5S3)
  D-glycero-beta-D-manno-heptose 7-phosphate + ATP = D-glycero-beta-D-manno-heptose 1,7-bisphosphate + ADP + H(+) [RHEA:27473]
  D-glycero-beta-D-manno-heptose 1-phosphate + ATP + H(+) = ADP-D-glycero-beta-D-manno-heptose + diphosphate [RHEA:27465]

Pathway: ADP-L-glycero-beta-D-manno-heptose biosynthesis (nucleotide-sugar biosynthesis) in Rheinheimera riviphila.
